Pathway: Terpenoid backbone biosynthesis - Paraglaciecola sp. T6c
KEGG pathway pat00900
Organism: Paraglaciecola sp. T6c (Prokaryotes > Bacteria > other Gammaproteobacteria > Paraglaciecola)
The steps and any description are KEGG's general ones. This genome's genes are matched to them by orthology.
Class: Metabolism > Metabolism of terpenoids and polyketides

Terpenoids, also known as isoprenoids, are a large class of natural products consisting of isoprene (C5) units. There are two biosynthetic pathways, the mevalonate pathway and the non-mevalonate pathway or the MEP/DOXP pathway, for the terpenoid building blocks: isopentenyl diphosphate (IPP) and dimethylallyl diphosphate (DMAPP). The action of prenyltransferases then generates higher-order building blocks: geranyl diphosphate (GPP), farsenyl diphosphate (FPP), and geranylgeranyl diphosphate (GGPP), which are the precursors of monoterpenoids (C10), sesquiterpenoids (C15), and diterpenoids (C20), respectively. Condensation of these building blocks gives rise to the precursors of sterols (C30) and carotenoids (C40). The MEP/DOXP pathway is absent in higher animals and fungi, but in green plants the MEP/DOXP and mevalonate pathways co-exist in separate cellular compartments. The MEP/DOXP pathway, operating in the plastids, is responsible for the formation of essential oil monoterpenes and linalyl acetate, some sesquiterpenes, diterpenes, and carotenoids and phytol. The mevalonate pathway, operating in the cytosol, gives rise to triterpenes, sterols, and most sesquiterpenes.

## C5 isoprenoid biosynthesis, non-mevalonate pathway (module M00096, partly present)
1) D-Glyceraldehyde 3-phosphate + Pyruvate <=> 1-Deoxy-D-xylulose 5-phosphate. Pyruvate + D-Glyceraldehyde 3-phosphate <=> 1-Deoxy-D-xylulose 5-phosphate + CO2 (R05636, EC 2.2.1.7). Catalysed by 1-deoxy-D-xylulose-5-phosphate synthase: Patl_1319.
2) 1-Deoxy-D-xylulose 5-phosphate => 2-C-Methyl-D-erythritol 4-phosphate. 2-C-Methyl-D-erythritol 4-phosphate + NADP+ <=> 1-Deoxy-D-xylulose 5-phosphate + NADPH + H+ (R05688, EC 1.1.1.267). Catalysed by 1-deoxy-D-xylulose-5-phosphate reductoisomerase: Patl_1255.
3) 2-C-Methyl-D-erythritol 4-phosphate => 4-(Cytidine 5'-diphospho)-2-C-methyl-D-erythritol. 2-C-Methyl-D-erythritol 4-phosphate + CTP <=> 4-(Cytidine 5'-diphospho)-2-C-methyl-D-erythritol + Diphosphate (R05633, EC 2.7.7.60). Catalysed by 2-C-methyl-D-erythritol 4-phosphate cytidylyltransferase: Patl_3857.
4) 4-(Cytidine 5'-diphospho)-2-C-methyl-D-erythritol => 2-Phospho-4-(cytidine 5'-diphospho)-2-C-methyl-D-erythritol. 4-(Cytidine 5'-diphospho)-2-C-methyl-D-erythritol + ATP <=> 2-Phospho-4-(cytidine 5'-diphospho)-2-C-methyl-D-erythritol + ADP (R05634, EC 2.7.1.148). Catalysed by 4-diphosphocytidyl-2-C-methyl-D-erythritol kinase: Patl_2566.
5) 2-Phospho-4-(cytidine 5'-diphospho)-2-C-methyl-D-erythritol => 2-C-Methyl-D-erythritol 2,4-cyclodiphosphate. 2-Phospho-4-(cytidine 5'-diphospho)-2-C-methyl-D-erythritol <=> 2-C-Methyl-D-erythritol 2,4-cyclodiphosphate + CMP (R05637, EC 4.6.1.12). Catalysed by 2-C-methyl-D-erythritol 2,4-cyclodiphosphate synthase: Patl_3858.
6) 2-C-Methyl-D-erythritol 2,4-cyclodiphosphate => 1-Hydroxy-2-methyl-2-butenyl 4-diphosphate. 2-C-Methyl-D-erythritol 2,4-cyclodiphosphate + 2 Reduced ferredoxin <=> 1-Hydroxy-2-methyl-2-butenyl 4-diphosphate + H2O + 2 Oxidized ferredoxin (R08689, EC 1.17.7.1). Catalysed by (E)-4-hydroxy-3-methylbut-2-enyl-diphosphate synthase: Patl_3126. Alternatively: 1-Hydroxy-2-methyl-2-butenyl 4-diphosphate + H2O + Oxidized flavodoxin <=> 2-C-Methyl-D-erythritol 2,4-cyclodiphosphate + Reduced flavodoxin (R10859, EC 1.17.7.3). Catalysed by (E)-4-hydroxy-3-methylbut-2-enyl-diphosphate synthase: Patl_3126.
7) 1-Hydroxy-2-methyl-2-butenyl 4-diphosphate => Isopentenyl diphosphate. 1-Hydroxy-2-methyl-2-butenyl 4-diphosphate + 2 Reduced ferredoxin + 2 H+ <=> Isopentenyl diphosphate + 2 Oxidized ferredoxin + H2O (R05884, EC 1.17.7.4). Catalysed by 4-hydroxy-3-methylbut-2-en-1-yl diphosphate reductase: Patl_3175.
8) Isopentenyl diphosphate <=> Dimethylallyl diphosphate. Reaction R01123. No gene is listed for this step.

## C10-C20 isoprenoid biosynthesis, bacteria (module M00364, partly present)
1) Dimethylallyl diphosphate + Isopentenyl diphosphate => Geranyl diphosphate. Dimethylallyl diphosphate + Isopentenyl diphosphate <=> Diphosphate + Geranyl diphosphate (R01658, EC 2.5.1.1). Catalysed by farnesyl diphosphate synthase: Patl_1320.
2) Geranyl diphosphate + Isopentenyl diphosphate => trans,trans-Farnesyl diphosphate. Geranyl diphosphate + Isopentenyl diphosphate <=> Diphosphate + trans,trans-Farnesyl diphosphate (R02003, EC 2.5.1.10). Catalysed by farnesyl diphosphate synthase: Patl_1320.
3) trans,trans-Farnesyl diphosphate + Isopentenyl diphosphate => Geranylgeranyl diphosphate. Reaction R02061. No gene is listed for this step.

## Further reactions
- Acetyl-CoA <=> Acetoacetyl-CoA. 2 Acetyl-CoA <=> CoA + Acetoacetyl-CoA (R00238, EC 2.3.1.16, 2.3.1.9). Catalysed by acetyl-CoA C-acetyltransferase: Patl_2923; acetyl-CoA acyltransferase: Patl_1917.
- 1-Hydroxy-2-methyl-2-butenyl 4-diphosphate => Dimethylallyl diphosphate. Dimethylallyl diphosphate + 2 Oxidized ferredoxin + H2O <=> 1-Hydroxy-2-methyl-2-butenyl 4-diphosphate + 2 Reduced ferredoxin + 2 H+ (R08210, EC 1.17.7.4). Catalysed by 4-hydroxy-3-methylbut-2-en-1-yl diphosphate reductase: Patl_3175.
- trans,trans-Farnesyl diphosphate => di-trans,poly-cis-Undecaprenyl diphosphate. trans,trans-Farnesyl diphosphate + 8 Isopentenyl diphosphate <=> di-trans,poly-cis-Undecaprenyl diphosphate + 8 Diphosphate (R06447, EC 2.5.1.31). Catalysed by undecaprenyl diphosphate synthase: Patl_1253.
- trans,trans-Farnesyl diphosphate => all-trans-Octaprenyl diphosphate. trans,trans-Farnesyl diphosphate + 5 Isopentenyl diphosphate <=> all-trans-Octaprenyl diphosphate + 5 Diphosphate (R09248, EC 2.5.1.90). Catalysed by octaprenyl-diphosphate synthase: Patl_3739.

## Other genes on the map
- Patl_0427: 3-hydroxy-3-methylglutaryl-coenzyme A reductase [K28139; EC 1.2.1.84]
